Organism: Oryza meyeriana var. granulata. Proteins placed by automatic annotation (unreviewed entries).

Member: glutamate synthase (ferredoxin) (EC 1.4.7.1). Genes: E2562_015850 (A0A6G1D5C8)
  2 oxidized [2Fe-2S]-[ferredoxin] + 2 L-glutamate = L-glutamine + 2 reduced [2Fe-2S]-[ferredoxin] + 2-oxoglutarate + 2 H(+) [RHEA:12128]
Member: glutamate synthase (NADH) (EC 1.4.1.14). Genes: E2562_014606 (A0A6G1DWS6), E2562_022075 (A0A6G1ENQ2)
  2 L-glutamate + NAD(+) = L-glutamine + 2-oxoglutarate + NADH + H(+) [RHEA:13753]

Pathway: nitrogen metabolism (energy metabolism) in Oryza meyeriana var. granulata.
